RNA polymerase in Caproicibacter fermentans 7D4C2

Genome GCF_014303955.1 (Clostridia); 8 of 16 orthologous groups present.

- RpoA, DNA-directed RNA polymerase, alpha subunit/40 kD subunit (COG0202): HCR03_RS10305 (WP_066650272.1, 317 aa)
- RpoB, DNA-directed RNA polymerase, beta subunit/140 kD subunit (COG0085): HCR03_RS03005 (WP_066644159.1, 1248 aa)
- RpoC, DNA-directed RNA polymerase, beta' subunit/160 kD subunit (COG0086): HCR03_RS03000 (WP_066644160.1, 1180 aa)
- RpoD, DNA-directed RNA polymerase, sigma subunit (sigma70/sigma32) (COG0568): HCR03_RS03015 (WP_175391674.1, 362 aa)
- RpoE, DNA-directed RNA polymerase specialized sigma subunit, sigma24 family (COG1595): HCR03_RS00735 (WP_156990180.1, 143 aa), HCR03_RS05365 (WP_066647965.1, 160 aa), HCR03_RS06550 (WP_066649938.1, 184 aa), HCR03_RS07380 (WP_187037410.1, 179 aa), HCR03_RS07950 (WP_187037520.1, 171 aa), HCR03_RS08660 (WP_187037711.1, 187 aa), HCR03_RS08675 (WP_187037716.1, 190 aa), HCR03_RS08955 (WP_187037775.1, 185 aa), HCR03_RS11080 (WP_187034245.1, 178 aa), HCR03_RS11210 (WP_187034259.1, 183 aa), HCR03_RS14105 (WP_187034835.1, 133 aa), HCR03_RS15535 (WP_156989585.1, 161 aa), HCR03_RS16250 (WP_187035385.1, 141 aa), HCR03_RS16335 (WP_187035407.1, 141 aa), HCR03_RS16555 (WP_187035484.1, 178 aa), HCR03_RS16575 (WP_187035493.1, 141 aa), HCR03_RS16580 (WP_187035495.1, 143 aa), HCR03_RS18600 (WP_228725022.1, 199 aa), HCR03_RS19230 (WP_187035956.1, 140 aa)
- RpoN, DNA-directed RNA polymerase specialized sigma subunit, sigma54 homolog (COG1508): HCR03_RS12920 (WP_187034563.1, 1051 aa), HCR03_RS15990 (WP_187035350.1, 442 aa)
- RpoZ, DNA-directed RNA polymerase, subunit K/omega (COG1758): HCR03_RS03415 (WP_066644089.1, 72 aa)
- FliA, DNA-directed RNA polymerase specialized sigma subunit (COG1191): HCR03_RS04455 (WP_066643498.1, 236 aa), HCR03_RS09220 (WP_066642855.1, 257 aa), HCR03_RS15245 (WP_066647189.1, 133 aa)
Not found in this genome: RpoE (COG3343), RpoEps (COG5503), RpoF (COG1460), RPB5 (COG2012), RPB7 (COG1095), RPB9 (COG1594), RPB11 (COG1761), RPC10 (COG1996)
